RNA biosynthesis > RNA polymerase II-dependent transcription > transcription initiation
Eragrostis curvula, MapMan bin assignment (PLAZA 5.0)

Identifier: 15.3.3
Parent bin: RNA biosynthesis > RNA polymerase II-dependent transcription
Child terms with annotated genes: RNA biosynthesis > RNA polymerase II-dependent transcription > transcription initiation > TFIIa basal transcription factor heterodimer (6); RNA biosynthesis > RNA polymerase II-dependent transcription > transcription initiation > basal transcription factor (TFIIb) (1); RNA biosynthesis > RNA polymerase II-dependent transcription > transcription initiation > TFIIe basal transcription factor heterodimer (11); RNA biosynthesis > RNA polymerase II-dependent transcription > transcription initiation > TFIIf basal transcription factor heterodimer (10); RNA biosynthesis > RNA polymerase II-dependent transcription > transcription initiation > TFIIh basal transcription factor complex (20); RNA biosynthesis > RNA polymerase II-dependent transcription > transcription initiation > TATA box-binding protein (TBP) regulation (6); RNA biosynthesis > RNA polymerase II-dependent transcription > transcription initiation > SNAP snRNA transcription factor complex (6)

RNA biosynthesis > RNA polymerase II-dependent transcription > transcription initiation > TFIIa basal transcription factor heterodimer (6):
EJB05_33089, EJB05_34687, EJB05_19225, EJB05_18987, EJB05_18988, EJB05_47559

RNA biosynthesis > RNA polymerase II-dependent transcription > transcription initiation > basal transcription factor (TFIIb) (1):
EJB05_43677

RNA biosynthesis > RNA polymerase II-dependent transcription > transcription initiation > TFIIe basal transcription factor heterodimer (11):
EJB05_29596, EJB05_07849, EJB05_00920, EJB05_07850, EJB05_22575, EJB05_29602, EJB05_45751, EJB05_29597, EJB05_50918, EJB05_21817, EJB05_02218

RNA biosynthesis > RNA polymerase II-dependent transcription > transcription initiation > TFIIf basal transcription factor heterodimer (10):
EJB05_28038, EJB05_16811, EJB05_16805, EJB05_22936, EJB05_35123, EJB05_26925, EJB05_07315, EJB05_13353, EJB05_16819, EJB05_16829

RNA biosynthesis > RNA polymerase II-dependent transcription > transcription initiation > TFIIh basal transcription factor complex (20):
EJB05_04641, EJB05_05961, EJB05_09189, EJB05_09210, EJB05_17360, EJB05_25381, EJB05_33943, EJB05_34454, EJB05_34455, EJB05_34456, EJB05_36690, EJB05_38808, EJB05_40162, EJB05_40199, EJB05_46009, EJB05_48115, EJB05_54951, EJB05_54953, EJB05_54954, EJB05_55257

RNA biosynthesis > RNA polymerase II-dependent transcription > transcription initiation > TATA box-binding protein (TBP) regulation (6):
EJB05_27156, EJB05_36182, EJB05_49575, EJB05_52604, EJB05_55663, EJB05_56193

RNA biosynthesis > RNA polymerase II-dependent transcription > transcription initiation > SNAP snRNA transcription factor complex (6):
EJB05_00645, EJB05_14553, EJB05_14589, EJB05_17999, EJB05_18013, EJB05_25355
